A KEGG organism pathway
Organism: Paenibacillus hunanensis (Prokaryotes > Bacteria > Bacilli > Paenibacillus)
The steps and any description are KEGG's general ones. This genome's genes are matched to them by orthology.

[Reaction sequence 1 (genes listed for only part of it)]
1. Geranylgeranyl diphosphate => Prephytoene diphosphate. 2 Geranylgeranyl diphosphate <=> Diphosphate + Prephytoene diphosphate (R02065, EC 2.5.1.32). Catalysed by 15-cis-phytoene synthase: SK066_03070.
2. Prephytoene diphosphate => 15-cis-Phytoene. Prephytoene diphosphate <=> Diphosphate + 15-cis-Phytoene (R04218, EC 2.5.1.32). Catalysed by 15-cis-phytoene synthase: SK066_03070.
3. 15-cis-Phytoene => 15,9'-dicis-Phytofluene. 15-cis-Phytoene + Plastoquinone <=> 15,9'-dicis-Phytofluene + Plastoquinol (R09653, EC 1.3.5.5). Catalysed by 15-cis-phytoene desaturase: SK066_22330.
4. 15,9'-dicis-Phytofluene => 9,15,9'-tricis-zeta-Carotene. 15,9'-dicis-Phytofluene + Plastoquinone <=> 9,15,9'-tricis-zeta-Carotene + Plastoquinol (R09654, EC 1.3.5.5). Catalysed by 15-cis-phytoene desaturase: SK066_22330.
5. 9,15,9'-tricis-zeta-Carotene => 9,9'-dicis-zeta-Carotene. Reaction R09655. No gene is listed for this step.
6. 9,9'-dicis-zeta-Carotene => 7,9,9'-tricis-Neurosporene. Reaction R09656. No gene is listed for this step.
7. 7,9,9'-tricis-Neurosporene => 7,9,7',9'-tetracis-Lycopene. Reaction R09658. No gene is listed for this step.
8. 7,9,7',9'-tetracis-Lycopene => Lycopene. Reaction R07512. No gene is listed for this step.
9. From the product of step 2: 15-cis-Phytoene => all-trans-Phytofluene. 15-cis-Phytoene + Acceptor <=> all-trans-Phytofluene + Reduced acceptor (R09692, EC 1.3.99.28, 1.3.99.29, 1.3.99.31). Catalysed by phytoene desaturase: crtI (SK066_03060), crtI (SK066_03065).
10. all-trans-Phytofluene => all-trans-zeta-Carotene. all-trans-Phytofluene + Acceptor <=> all-trans-zeta-Carotene + Reduced acceptor (R04787, EC 1.3.5.5, 1.3.99.28, 1.3.99.29, 1.3.99.31). Catalysed by 15-cis-phytoene desaturase: SK066_22330; phytoene desaturase: crtI.
11. all-trans-zeta-Carotene => all-trans-Neurosporene. all-trans-zeta-Carotene + Reduced acceptor + Oxygen <=> all-trans-Neurosporene + 2 H2O + Acceptor (R04798, EC 1.3.99.26, 1.3.99.28, 1.3.99.31). Catalysed by phytoene desaturase: crtI.
12. all-trans-Neurosporene => Lycopene. all-trans-Neurosporene + Reduced acceptor + Oxygen <=> Lycopene + Acceptor + 2 H2O (R04800, EC 1.3.99.26, 1.3.99.31). Catalysed by phytoene desaturase: crtI.

[Further reactions]
- 4,4'-Diaponeurosporen-4-al => 4,4'-Diaponeurosporenic acid. 4,4'-Diaponeurosporen-4-al + Reduced acceptor + Oxygen <=> 4,4'-Diaponeurosporenic acid + Acceptor + H2O (R09728, EC 1.2.99.-). Catalysed by diapolycopene oxygenase: crtI (SK066_03090).
- Prephytoene diphosphate => 15-cis-Phytoene. Prephytoene diphosphate <=> all-trans-Phytoene + Diphosphate (R07270, EC 2.5.1.32). Catalysed by 15-cis-phytoene synthase: SK066_03070.
- 15-cis-Phytoene => all-trans-Phytofluene. all-trans-Phytoene + Acceptor <=> all-trans-Phytofluene + Reduced acceptor (R04786, EC 1.3.5.5). Catalysed by 15-cis-phytoene desaturase: SK066_22330.
- 4,4'-Diaponeurosporene => 4,4'-Diaponeurosporenic acid. 4,4'-Diaponeurosporene + 3 Reduced acceptor + 3 Oxygen <=> 4,4'-Diaponeurosporenic acid + 3 Acceptor + 4 H2O (R07654). Catalysed by diapolycopene oxygenase: crtI.
- 4,4'-Diapolycopene => 4,4'-Diapolycopenedial. 4,4'-Diapolycopene + 4 Reduced acceptor + 4 Oxygen <=> 4,4'-Diapolycopenedial + 4 Acceptor + 6 H2O (R09671, EC 1.14.99.44). Catalysed by diapolycopene oxygenase: crtI.

This pathway is Carotenoid biosynthesis - Paenibacillus hunanensis.
KEGG pathway phk00906
Class: Metabolism > Metabolism of terpenoids and polyketides

[Modules complete in this genome]
- Lycopene biosynthesis, geranylgeranyl-PP => lycopene (M00097)
